A KEGG organism pathway
Organism: Monodelphis domestica (gray short-tailed opossum) (Eukaryotes > Animals > Mammals > Didelphimorphia)
Projected from a reference pathway through KEGG orthologs, so not all of it need apply to this organism.

Genes:
ITGA2 (100031498): integrin subunit alpha 2 [K06481]
ITGB1 (100018342): integrin subunit beta 1 [K05719]

This pathway is Virion - Rotavirus - Monodelphis domestica (gray short-tailed opossum).
KEGG pathway mdo03271
Class: Genetic Information Processing > Information processing in viruses
